CTP biosynthesis via de novo pathway in Boudabousia marimammalium

Class: Pyrimidine metabolism. Proteins placed by automatic annotation (unreviewed entries).

Sub-pathway: UDP from UMP (UMPK route)
Step 1 of 1: UMP kinase (EC 2.7.4.22). Genes: pyrH (BM477_04310, A0A1Q5PP54)
  UMP + ATP = UDP + ADP [RHEA:24400]

Sub-pathway: CTP from UDP
Step 2 of 2: CTP synthase (glutamine hydrolyzing) (EC 6.3.4.2). Genes: pyrG (BM477_04125, A0A1Q5PR96)
  UTP + L-glutamine + ATP + H2O = CTP + L-glutamate + ADP + phosphate + 2 H(+) [RHEA:26426]
  UTP + NH4(+) + ATP = CTP + ADP + phosphate + 2 H(+) [RHEA:16597]
  L-glutamine + H2O = L-glutamate + NH4(+) [RHEA:15889]
